Alteromonas macleodii D7

Carbohydrate-active enzymes of this genome, by CAZy family (locus or protein name [GenBank protein]).
Taxonomy ID: 28108
Lineage: cellular organisms; Bacteria; Pseudomonadati; Pseudomonadota; Gammaproteobacteria; Alteromonadales; Alteromonadaceae; Alteromonas/Salinimonas group; Alteromonas
Glycoside Hydrolases (GH) in 34 proteins; GlycosylTransferases (GT) in 45 proteins; Carbohydrate Esterases (CE) in 3 proteins; Carbohydrate-Binding Modules (CBM) in 9 proteins

GH1 (1): AVL55_19930 [AMK00224.1]
GH2 (1): AVL55_01025 [AMJ96882.1]
GH3 (2): AVL55_08285 [AMJ98157.1]; AVL55_02325 [AMJ97102.1]
GH13 (9): AVL55_09665 [AMJ98408.1]; AVL55_09660 [AMJ98407.1]; AVL55_18355 [AMJ99940.1]; AVL55_12500 [AMJ98915.1]; AVL55_11355 [AMJ98713.1]; AVL55_09675 [AMJ98410.1]; AVL55_04110 [AMK00326.1]; AVL55_02135 [AMJ97067.1]; AVL55_12975 [AMJ99000.1]
GH23 (2): AVL55_04795 [AMJ97535.1]; AVL55_02530 [AMK00293.1]
GH23+CBM50+CBM50+CBM50 (1): AVL55_12450 [AMJ98906.1]
GH31 (1): AVL55_19310 [AMK00119.1]
GH37 (1): AVL55_16995 [AMJ99701.1]
GH73 (1): AVL55_04890 [AMJ97551.1]
GH77 (1): AVL55_12105 [AMJ98844.1]
GH103 (2): AVL55_12885 [AMJ98983.1]; AVL55_01710 [AMJ96995.1]
GH147 (1): AVL55_01020 [AMJ96881.1]
GH171 (1): AVL55_02335 [AMJ97104.1]
GH186 (1): AVL55_19435 [AMK00141.1]
GHnc (6): AVL55_10800 [AMJ98617.1]; AVL55_19270 [AMK00112.1]; AVL55_06280 [AMJ97803.1]; AVL55_06120 [AMJ97774.1]; AVL55_09205 [AMJ98325.1]; AVL55_08700 [AMJ98235.1]
GT1 (1): AVL55_00850 [AMJ96849.1]
GT2 (13): AVL55_14070 [AMJ99182.1]; AVL55_17325 [AMK00493.1]; AVL55_14035 (fragment) [AMK00447.1]; AVL55_04580 [AMJ97496.1]; AVL55_08210 [AMJ98143.1]; AVL55_08185 [AMJ98139.1]; AVL55_17330 [AMJ99760.1]; AVL55_01335 [AMJ96933.1]; AVL55_03455 [AMJ97299.1]; AVL55_04585 [AMJ97497.1]; AVL55_19430 [AMK00140.1]; AVL55_17270 [AMJ99751.1]; AVL55_05020 [AMJ97577.1]
GT4 (13): AVL55_08170 [AMJ98136.1]; AVL55_08230 [AMJ98147.1]; AVL55_14120 [AMJ99192.1]; AVL55_08200 [AMJ98141.1]; AVL55_14060 [AMJ99180.1]; AVL55_14040 [AMJ99176.1]; AVL55_08180 [AMJ98138.1]; AVL55_08225 [AMJ98146.1]; AVL55_17320 [AMJ99759.1]; AVL55_17335 [AMJ99761.1]; AVL55_14025 [AMJ99174.1]; AVL55_01640 [AMJ96982.1]; AVL55_15675 [AMJ99468.1]
GT5 (1): AVL55_01140 [AMJ96903.1]
GT19 (1): AVL55_04750 [AMJ97527.1]
GT28 (1): AVL55_15235 (MurG) [AMJ99388.1]
GT30 (1): AVL55_01645 [AMJ96983.1]
GT35 (1): AVL55_07740 [AMJ98058.1]
GT51 (2): AVL55_01715 [AMJ96996.1]; AVL55_01945 [AMJ97038.1]
GT81 (1): AVL55_11350 [AMJ98712.1]
GT119 (2): AVL55_15240 [AMJ99389.1]; AVL55_09210 [AMJ98326.1]
GT121 (1): AVL55_14065 [AMJ99181.1]
GTnc (7): AVL55_04965 [AMJ97566.1]; AVL55_17460 [AMJ99785.1]; AVL55_05025 [AMJ97578.1]; AVL55_12190 [AMJ98860.1]; AVL55_17425 [AMJ99779.1]; AVL55_17260 [AMJ99749.1]; AVL55_08350 [AMJ98170.1]
CE4 (1): AVL55_07965 [AMJ98097.1]
CE9 (1): AVL55_04180 [AMJ97426.1]
CE11 (1): AVL55_15205 (LpxC) [AMJ99383.1]
CBM41+CBM48+GH13 (1): AVL55_09635 [AMK00388.1]
CBM48+GH13 (2): AVL55_12095 [AMK00413.1]; AVL55_12100 [AMJ98843.1]
CBM50 (3): AVL55_18525 [AMJ99974.1]; AVL55_00105 [AMK00257.1]; AVL55_02600 [AMK00296.1]
CBMnc (1): AVL55_19275 [AMK00113.1]